Organism: Allium sativum
Source: MapMan bin assignment (PLAZA 5.0)

Genes assigned to this bin (1):
- Asa4G06019

MapMan bin: Protein translocation > nucleus > nucleocytoplasmic transport > nuclear pore complex (NPC) > central subcomplex > nucleoporin (NUP54)
Identifier: 23.5.1.1.6.4
Parent bin: Protein translocation > nucleus > nucleocytoplasmic transport > nuclear pore complex (NPC) > central subcomplex
